L-isoleucine biosynthesis in Terrimicrobium sacchariphilum

Class: Amino-acid biosynthesis. Proteins placed by automatic annotation (unreviewed entries).

Sub-pathway: 2-oxobutanoate from pyruvate
Step 1 of 3: (R)-citramalate synthase (EC 2.3.3.21). Genes: TSACC_22316 (A0A146G859)
  pyruvate + acetyl-CoA + H2O = (3R)-citramalate + CoA + H(+) [RHEA:19045]

Sub-pathway: L-isoleucine from 2-oxobutanoate
Step 1 of 4: acetolactate synthase (EC 2.2.1.6). Genes: TSACC_2429 (A0A146G3K0), TSACC_3149 (A0A146GF41)
  2 pyruvate + H(+) = (2S)-2-acetolactate + CO2 [RHEA:25249]
Step 2 of 4: ketol-acid reductoisomerase (NADP(+)) (EC 1.1.1.86); ketol-acid reductoisomerase [NAD(P)(+)] (EC 1.1.1.383). Genes: ilvC (TSACC_3148, A0A146GEM2)
  (2R)-2,3-dihydroxy-3-methylbutanoate + NADP(+) = (2S)-2-acetolactate + NADPH + H(+) [RHEA:22068]
  (2R,3R)-2,3-dihydroxy-3-methylpentanoate + NADP(+) = (S)-2-ethyl-2-hydroxy-3-oxobutanoate + NADPH + H(+) [RHEA:13493]
Step 3 of 4: dihydroxy-acid dehydratase (EC 4.2.1.9). Genes: ilvD (TSACC_3410, A0A146GCQ5), ilvD (TSACC_322, A0A146GCT3)
  (2R,3R)-2,3-dihydroxy-3-methylpentanoate = (S)-3-methyl-2-oxopentanoate + H2O [RHEA:27694]
  (2R)-2,3-dihydroxy-3-methylbutanoate = 3-methyl-2-oxobutanoate + H2O [RHEA:24809]
Step 4 of 4: branched-chain-amino-acid transaminase (EC 2.6.1.42). Genes: ilvE (TSACC_22413, A0A146G946)
  L-leucine + 2-oxoglutarate = 4-methyl-2-oxopentanoate + L-glutamate [RHEA:18321]
  L-valine + 2-oxoglutarate = 3-methyl-2-oxobutanoate + L-glutamate [RHEA:24813]
  L-isoleucine + 2-oxoglutarate = (S)-3-methyl-2-oxopentanoate + L-glutamate [RHEA:24801]
